Pathway: Selenocompound metabolism - Ralstonia insidiosa
KEGG pathway rin00450
Organism: Ralstonia insidiosa (Prokaryotes > Bacteria > Betaproteobacteria > Ralstonia)
Derived from the reference map by orthology, which does not show that the pathway is active here.
Class: Metabolism > Metabolism of other amino acids

Reactions
  L-Selenocysteine => L-Alanine + Hydrogen selenide. L-Selenocysteine + Reduced acceptor <=> Hydrogen selenide + L-Alanine + Acceptor (R03599, EC 4.4.1.16). Catalysed by cysteine desulfurase / selenocysteine lyase: sufS (ACS15_4987).
  Selenate => Adenylyl selenate. ATP + Selenate <=> Diphosphate + Adenylyl selenate (R04929, EC 2.7.7.4). Catalysed by bifunctional enzyme CysN/CysC: ACS15_4345; sulfate adenylyltransferase subunit 1: cysN (ACS15_2665); sulfate adenylyltransferase subunit 2: ACS15_2666, cysD (ACS15_4344).
  L-Selenocystathionine => Selenohomocysteine. L-Selenocystathionine + H2O <=> Selenohomocysteine + Ammonia + Pyruvate (R04941, EC 4.4.1.13). Catalysed by cysteine-S-conjugate beta-lyase: ACS15_1580, ACS15_4242, ACS15_4708, ACS15_4875.
  Selenohomocysteine => L-Selenomethionine. Selenohomocysteine + 5-Methyltetrahydropteroyltri-L-glutamate <=> L-Selenomethionine + Tetrahydropteroyltri-L-glutamate (R09365, EC 2.1.1.13, 2.1.1.14). Catalysed by 5-methyltetrahydrofolate--homocysteine methyltransferase: metH (ACS15_0216), ACS15_0218; 5-methyltetrahydropteroyltriglutamate--homocysteine methyltransferase: ACS15_4279, ACS15_4669.
  L-Selenomethionine => Selenomethionyl-tRNA(Met). ATP + L-Selenomethionine + tRNA(Met) <=> AMP + Diphosphate + Selenomethionyl-tRNA(Met) (R04773, EC 6.1.1.10). Catalysed by methionyl-tRNA synthetase: metG (ACS15_2624).
  Selenite => Hydrogen selenide. Hydrogen selenide + 3 NADP+ + 3 H2O <=> Selenite + 3 NADPH + 5 H+ (R03596, EC 1.8.1.9). Catalysed by thioredoxin reductase (NADPH): ACS15_2262, trxB (ACS15_2584).
  Methylselenic acid => Methaneselenol. 2 NADPH + 2 H+ + Methylselenic acid <=> 2 NADP+ + 2 H2O + Methaneselenol (R09372, EC 1.8.1.9). Catalysed by thioredoxin reductase (NADPH): ACS15_2262, trxB.
